# Purine metabolism - Sphingomonas alpina
KEGG pathway spap00230
Organism: Sphingomonas alpina (Prokaryotes > Bacteria > Alphaproteobacteria > Sphingomonas)
The steps and any description are KEGG's general ones. This genome's genes are matched to them by orthology.
Class: Metabolism > Nucleotide metabolism

De novo purine biosynthesis, PRPP + glutamine => IMP (module M00048, complete in this genome):
1. 5-Phospho-alpha-D-ribose 1-diphosphate + L-Glutamine => 5-Phosphoribosylamine. 5-Phosphoribosylamine + Diphosphate + L-Glutamate <=> L-Glutamine + 5-Phospho-alpha-D-ribose 1-diphosphate + H2O (R01072, EC 2.4.2.14). Catalysed by amidophosphoribosyltransferase: H3Z74_09630.
2. 5-Phosphoribosylamine => 5'-Phosphoribosylglycinamide. ATP + 5-Phosphoribosylamine + Glycine <=> ADP + Orthophosphate + 5'-Phosphoribosylglycinamide (R04144, EC 6.3.4.13). Catalysed by phosphoribosylamine---glycine ligase: purD (H3Z74_22660).
3. 5'-Phosphoribosylglycinamide => 5'-Phosphoribosyl-N-formylglycinamide. 10-Formyltetrahydrofolate + 5'-Phosphoribosylglycinamide <=> Tetrahydrofolate + 5'-Phosphoribosyl-N-formylglycinamide (R04325, EC 2.1.2.2). Catalysed by phosphoribosylglycinamide formyltransferase 1: purN (H3Z74_08960).
4. 5'-Phosphoribosyl-N-formylglycinamide => 2-(Formamido)-N1-(5'-phosphoribosyl)acetamidine. ATP + 5'-Phosphoribosyl-N-formylglycinamide + L-Glutamine + H2O <=> ADP + Orthophosphate + 2-(Formamido)-N1-(5'-phosphoribosyl)acetamidine + L-Glutamate (R04463, EC 6.3.5.3). Catalysed by phosphoribosylformylglycinamidine synthase subunit PurS: purS (H3Z74_05500); phosphoribosylformylglycinamidine synthase subunit PurQ / glutaminase: purQ (H3Z74_05495); phosphoribosylformylglycinamidine synthase subunit PurL: purL (H3Z74_03385).
5. 2-(Formamido)-N1-(5'-phosphoribosyl)acetamidine => Aminoimidazole ribotide. ATP + 2-(Formamido)-N1-(5'-phosphoribosyl)acetamidine <=> ADP + Orthophosphate + Aminoimidazole ribotide (R04208, EC 6.3.3.1). Catalysed by phosphoribosylformylglycinamidine cyclo-ligase: H3Z74_08965.
6. Aminoimidazole ribotide => 5-Carboxyamino-1-(5-phospho-D-ribosyl)imidazole. ATP + Aminoimidazole ribotide + HCO3- <=> ADP + Orthophosphate + 5-Carboxyamino-1-(5-phospho-D-ribosyl)imidazole (R07404, EC 6.3.4.18). Catalysed by 5-(carboxyamino)imidazole ribonucleotide synthase: H3Z74_22730.
7. 5-Carboxyamino-1-(5-phospho-D-ribosyl)imidazole <=> 1-(5-Phospho-D-ribosyl)-5-amino-4-imidazolecarboxylate (R07405, EC 5.4.99.18). Catalysed by 5-(carboxyamino)imidazole ribonucleotide mutase: purE (H3Z74_22735).
8. 1-(5-Phospho-D-ribosyl)-5-amino-4-imidazolecarboxylate <=> 1-(5'-Phosphoribosyl)-5-amino-4-(N-succinocarboxamide)-imidazole. ATP + 1-(5-Phospho-D-ribosyl)-5-amino-4-imidazolecarboxylate + L-Aspartate <=> ADP + Orthophosphate + 1-(5'-Phosphoribosyl)-5-amino-4-(N-succinocarboxamide)-imidazole (R04591, EC 6.3.2.6). Catalysed by phosphoribosylaminoimidazole-succinocarboxamide synthase: H3Z74_01675, H3Z74_05510.
9. 1-(5'-Phosphoribosyl)-5-amino-4-(N-succinocarboxamide)-imidazole <=> 1-(5'-Phosphoribosyl)-5-amino-4-imidazolecarboxamide. 1-(5'-Phosphoribosyl)-5-amino-4-(N-succinocarboxamide)-imidazole <=> Fumarate + 1-(5'-Phosphoribosyl)-5-amino-4-imidazolecarboxamide (R04559, EC 4.3.2.2). Catalysed by adenylosuccinate lyase: H3Z74_14955.
10. 1-(5'-Phosphoribosyl)-5-amino-4-imidazolecarboxamide => 1-(5'-Phosphoribosyl)-5-formamido-4-imidazolecarboxamide. 10-Formyltetrahydrofolate + 1-(5'-Phosphoribosyl)-5-amino-4-imidazolecarboxamide <=> Tetrahydrofolate + 1-(5'-Phosphoribosyl)-5-formamido-4-imidazolecarboxamide (R04560, EC 2.1.2.3). Catalysed by phosphoribosylaminoimidazolecarboxamide formyltransferase / IMP cyclohydrolase: purH (H3Z74_20970).
11. 1-(5'-Phosphoribosyl)-5-formamido-4-imidazolecarboxamide <=> IMP. IMP + H2O <=> 1-(5'-Phosphoribosyl)-5-formamido-4-imidazolecarboxamide (R01127, EC 3.5.4.10). Catalysed by phosphoribosylaminoimidazolecarboxamide formyltransferase / IMP cyclohydrolase: purH.

Adenine ribonucleotide degradation, AMP => Urate (module M00958, complete in this genome):
1. AMP => IMP. Reaction R00181. No gene is listed for this step.
2. IMP => Inosine. IMP + H2O <=> Inosine + Orthophosphate (R01126, EC 3.1.3.5). Catalysed by 5'/3'-nucleotidase: surE (H3Z74_08145).
3. From the substrate of step 1: AMP => Adenosine. AMP + H2O <=> Adenosine + Orthophosphate (R00183, EC 3.1.3.5). Catalysed by 5'/3'-nucleotidase: surE.
4. Adenosine => Inosine. Adenosine + H2O <=> Inosine + Ammonia (R01560, EC 3.5.4.4). Catalysed by purine-nucleoside/S-methyl-5'-thioadenosine phosphorylase / adenosine deaminase: pgeF (H3Z74_22565).
5. Inosine <=> Hypoxanthine. Inosine + Orthophosphate <=> Hypoxanthine + alpha-D-Ribose 1-phosphate (R01863, EC 2.4.2.1). Catalysed by purine-nucleoside/S-methyl-5'-thioadenosine phosphorylase / adenosine deaminase: pgeF.
6. Hypoxanthine => Xanthine. Hypoxanthine + NAD+ + H2O <=> Xanthine + NADH + H+ (R01768, EC 1.17.1.4). Catalysed by xanthine dehydrogenase YagR molybdenum-binding subunit: H3Z74_14015, H3Z74_16985; xanthine dehydrogenase YagS FAD-binding subunit: H3Z74_14010, H3Z74_16980; xanthine dehydrogenase YagT iron-sulfur-binding subunit: H3Z74_14005, paoA (H3Z74_16975).
7. Xanthine => Urate. Xanthine + NAD+ + H2O <=> Urate + NADH + H+ (R02103, EC 1.17.1.4). Catalysed by xanthine dehydrogenase YagR molybdenum-binding subunit: H3Z74_14015, H3Z74_16985; xanthine dehydrogenase YagS FAD-binding subunit: H3Z74_14010, H3Z74_16980; xanthine dehydrogenase YagT iron-sulfur-binding subunit: H3Z74_14005, paoA.

Adenine ribonucleotide biosynthesis, IMP => ADP,ATP (module M00049, complete in this genome):
1. IMP => N6-(1,2-Dicarboxyethyl)-AMP. GTP + IMP + L-Aspartate <=> GDP + Orthophosphate + N6-(1,2-Dicarboxyethyl)-AMP (R01135, EC 6.3.4.4). Catalysed by adenylosuccinate synthase: H3Z74_23070.
2. N6-(1,2-Dicarboxyethyl)-AMP => AMP. N6-(1,2-Dicarboxyethyl)-AMP <=> Fumarate + AMP (R01083, EC 4.3.2.2). Catalysed by adenylosuccinate lyase: H3Z74_14955.
3. AMP <=> ADP. ATP + AMP <=> 2 ADP (R00127, EC 2.7.4.3). Catalysed by adenylate kinase: H3Z74_14245.
4. ADP <=> ATP. ATP + NDP <=> ADP + Nucleoside triphosphate (R00331, EC 2.7.4.6). Catalysed by nucleoside-diphosphate kinase: ndk (H3Z74_08940).

Deoxyribonucleotide biosynthesis, ADP/GDP/CDP/UDP => dATP/dGTP/dCTP/dUTP (module M00053, complete in this genome):
1. ADP => dADP. dADP + Thioredoxin disulfide + H2O <=> Thioredoxin + ADP (R02017, EC 1.17.4.1). Catalysed by ribonucleoside-diphosphate reductase alpha chain: H3Z74_15130; ribonucleoside-diphosphate reductase beta chain: H3Z74_15165.
2. dADP <=> dATP. ATP + dADP <=> ADP + dATP (R01137, EC 2.7.4.6). Catalysed by nucleoside-diphosphate kinase: ndk.
3. New starting compound: GDP => dGDP. dGDP + Thioredoxin disulfide + H2O <=> GDP + Thioredoxin (R02019, EC 1.17.4.1). Catalysed by ribonucleoside-diphosphate reductase alpha chain: H3Z74_15130; ribonucleoside-diphosphate reductase beta chain: H3Z74_15165.
4. dGDP <=> dGTP. ATP + dGDP <=> ADP + dGTP (R01857, EC 2.7.4.6). Catalysed by nucleoside-diphosphate kinase: ndk.
5. New starting compound: CDP => dCDP. dCDP + Thioredoxin disulfide + H2O <=> Thioredoxin + CDP (R02024, EC 1.17.4.1). Catalysed by ribonucleoside-diphosphate reductase alpha chain: H3Z74_15130; ribonucleoside-diphosphate reductase beta chain: H3Z74_15165.
6. dCDP => dCTP. ATP + dCDP <=> ADP + dCTP (R02326, EC 2.7.4.6). Catalysed by nucleoside-diphosphate kinase: ndk.
7. New starting compound: UDP => dUDP. dUDP + Thioredoxin disulfide + H2O <=> Thioredoxin + UDP (R02018, EC 1.17.4.1). Catalysed by ribonucleoside-diphosphate reductase alpha chain: H3Z74_15130; ribonucleoside-diphosphate reductase beta chain: H3Z74_15165.
8. dUDP => dUTP. ATP + dUDP <=> ADP + dUTP (R02331, EC 2.7.4.6). Catalysed by nucleoside-diphosphate kinase: ndk.

Guanine ribonucleotide biosynthesis, IMP => GDP,GTP (module M00050, partly present):
1. IMP => Xanthosine 5'-phosphate. Reaction R01130. No gene is listed for this step.
2. Xanthosine 5'-phosphate => GMP. ATP + Xanthosine 5'-phosphate + Ammonia <=> AMP + Diphosphate + GMP (R01230, EC 6.3.5.2). Catalysed by GMP synthase (glutamine-hydrolysing): guaA (H3Z74_03220). Alternatively: ATP + Xanthosine 5'-phosphate + L-Glutamine + H2O <=> AMP + Diphosphate + GMP + L-Glutamate (R01231, EC 6.3.5.2). Catalysed by GMP synthase (glutamine-hydrolysing): guaA.
3. GMP <=> GDP. ATP + GMP <=> ADP + GDP (R00332, EC 2.7.4.8). Catalysed by guanylate kinase: gmk (H3Z74_02010).
4. GDP <=> GTP. ATP + GDP <=> ADP + GTP (R00330, EC 2.7.4.6). Catalysed by nucleoside-diphosphate kinase: ndk.

Guanine ribonucleotide degradation, GMP => Urate (module M00959, partly present):
1. GMP => Guanosine. GMP + H2O <=> Guanosine + Orthophosphate (R01227, EC 3.1.3.5). Catalysed by 5'/3'-nucleotidase: surE.
2. Guanosine <=> Guanine. Guanosine + Orthophosphate <=> Guanine + alpha-D-Ribose 1-phosphate (R02147, EC 2.4.2.1). Catalysed by purine-nucleoside/S-methyl-5'-thioadenosine phosphorylase / adenosine deaminase: pgeF.
3. Guanine => Xanthine. Reaction R01676. No gene is listed for this step.
4. Xanthine => Urate. Reaction R02103 (H3Z74_14015, H3Z74_16985, H3Z74_14010, H3Z74_16980, H3Z74_14005, paoA), as in step 7 of module M00958.

Further reactions:
D-Ribose 5-phosphate => 5-Phospho-alpha-D-ribose 1-diphosphate. ATP + D-Ribose 5-phosphate <=> AMP + 5-Phospho-alpha-D-ribose 1-diphosphate (R01049, EC 2.7.6.1). Catalysed by ribose-phosphate pyrophosphokinase: H3Z74_20380.
1-(5'-Phosphoribosyl)-5-amino-4-imidazolecarboxamide <=> 5-Amino-4-imidazolecarboxyamide. 1-(5'-Phosphoribosyl)-5-amino-4-imidazolecarboxamide + Diphosphate <=> 5-Amino-4-imidazolecarboxyamide + 5-Phospho-alpha-D-ribose 1-diphosphate (R04378, EC 2.4.2.7). Catalysed by adenine phosphoribosyltransferase: H3Z74_14640.
AMP => Adenine. AMP + H2O <=> Adenine + D-Ribose 5-phosphate (R00182, EC 3.2.2.4). Catalysed by AMP nucleosidase: H3Z74_07690.
Adenine => Hypoxanthine. Adenine + H2O <=> Hypoxanthine + Ammonia (R01244, EC 3.5.4.2). Catalysed by adenine deaminase: H3Z74_22550.
dAMP <=> dADP. ATP + dAMP <=> ADP + dADP (R01547, EC 2.7.4.3). Catalysed by adenylate kinase: H3Z74_14245.
dAMP <=> Deoxyadenosine. dAMP + H2O <=> Deoxyadenosine + Orthophosphate (R02088, EC 3.1.3.5). Catalysed by 5'/3'-nucleotidase: surE.
AMP <=> Adenine. AMP + Diphosphate <=> Adenine + 5-Phospho-alpha-D-ribose 1-diphosphate (R00190, EC 2.4.2.7). Catalysed by adenine phosphoribosyltransferase: H3Z74_14640.
Adenosine <=> Adenine. Adenosine + Orthophosphate <=> Adenine + alpha-D-Ribose 1-phosphate (R01561, EC 2.4.2.1). Catalysed by purine-nucleoside/S-methyl-5'-thioadenosine phosphorylase / adenosine deaminase: pgeF.
Xanthosine 5'-phosphate => Xanthosine. Xanthosine 5'-phosphate + H2O <=> Xanthosine + Orthophosphate (R02719, EC 3.1.3.5). Catalysed by 5'/3'-nucleotidase: surE.
ATP => AMP. ATP + H2O <=> AMP + Diphosphate (R00087, EC 3.6.1.9). Catalysed by nucleoside triphosphate diphosphatase: mazG (H3Z74_09110).
ATP => 3',5'-Cyclic AMP. ATP <=> 3',5'-Cyclic AMP + Diphosphate (R00089, EC 4.6.1.1). Catalysed by adenylate cyclase: H3Z74_07845.
3',5'-Cyclic AMP => AMP. 3',5'-Cyclic AMP + H2O <=> AMP (R00191, EC 3.1.4.53). Catalysed by 3',5'-cyclic-AMP phosphodiesterase: H3Z74_07915.
dGTP => dGMP. dGTP + H2O <=> dGMP + Diphosphate (R01855, EC 3.6.1.-). Catalysed by XTP/dITP diphosphohydrolase: rdgB (H3Z74_15035).
dGMP <=> Deoxyguanosine. dGMP + H2O <=> Deoxyguanosine + Orthophosphate (R01968, EC 3.1.3.5). Catalysed by 5'/3'-nucleotidase: surE.
dGMP <=> dGDP. ATP + dGMP <=> ADP + dGDP (R02090, EC 2.7.4.8). Catalysed by guanylate kinase: gmk.
N6-Succino-2-amino-2'-deoxyadenylate => dZMP. N6-Succino-2-amino-2'-deoxyadenylate <=> dZMP + Fumarate (R12851, EC 4.3.2.2). Catalysed by adenylosuccinate lyase: H3Z74_14955.
dZMP => dZDP. dZMP + ATP <=> dZDP + ADP (R12852, EC 2.7.4.8). Catalysed by guanylate kinase: gmk.
dZDP => dZTP. dZDP + ATP <=> dZTP + ADP (R12853, EC 2.7.4.6). Catalysed by nucleoside-diphosphate kinase: ndk.
dGTP => Deoxyguanosine. dGTP + H2O <=> Deoxyguanosine + Triphosphate (R01856, EC 3.1.5.1). Catalysed by dGTPase: H3Z74_04770.
GTP => GMP. GTP + H2O <=> GMP + Diphosphate (R00426, EC 3.6.1.9). Catalysed by nucleoside triphosphate diphosphatase: mazG.
GTP => Guanosine 3'-diphosphate 5'-triphosphate. ATP + GTP <=> AMP + Guanosine 3'-diphosphate 5'-triphosphate (R00429, EC 2.7.6.5). Catalysed by GTP diphosphokinase / guanosine-3',5'-bis(diphosphate) 3'-diphosphatase: H3Z74_21590.
Guanosine 3'-diphosphate 5'-triphosphate <=> Guanosine 3',5'-bis(diphosphate). Guanosine 3'-diphosphate 5'-triphosphate + H2O <=> Guanosine 3',5'-bis(diphosphate) + Orthophosphate (R03409, EC 3.6.1.11, 3.6.1.40). Catalysed by exopolyphosphatase / guanosine-5'-triphosphate,3'-diphosphate pyrophosphatase: H3Z74_08985, H3Z74_21600.
Guanosine 3',5'-bis(diphosphate) <=> GDP. Guanosine 3',5'-bis(diphosphate) + H2O <=> GDP + Diphosphate (R00336, EC 3.1.7.2). Catalysed by GTP diphosphokinase / guanosine-3',5'-bis(diphosphate) 3'-diphosphatase: H3Z74_21590.
GTP => 3',5'-Cyclic GMP. GTP <=> 3',5'-Cyclic GMP + Diphosphate (R00434, EC 4.6.1.1). Catalysed by adenylate cyclase: H3Z74_07845.
IDP <=> ITP. ATP + IDP <=> ADP + ITP (R00722, EC 2.7.4.6). Catalysed by nucleoside-diphosphate kinase: ndk.
ITP => IMP. ITP + H2O <=> IMP + Diphosphate (R00720, EC 3.6.1.66). Catalysed by XTP/dITP diphosphohydrolase: rdgB; nucleoside triphosphate diphosphatase: mazG.
ADP-ribose => D-Ribose 5-phosphate. ADP-ribose + H2O <=> AMP + D-Ribose 5-phosphate (R01054, EC 3.6.1.13, 3.6.1.-). Catalysed by ADP-ribose diphosphatase: H3Z74_19430.
XTP => Xanthosine 5'-phosphate. XTP + H2O <=> Xanthosine 5'-phosphate + Diphosphate (R02720, EC 3.6.1.66). Catalysed by XTP/dITP diphosphohydrolase: rdgB.
dIDP <=> dITP. ATP + dIDP <=> ADP + dITP (R03530, EC 2.7.4.6). Catalysed by nucleoside-diphosphate kinase: ndk.
dITP => 2'-Deoxyinosine 5'-phosphate. dITP + H2O <=> 2'-Deoxyinosine 5'-phosphate + Diphosphate (R03531, EC 3.6.1.66). Catalysed by XTP/dITP diphosphohydrolase: rdgB.
3'-AMP => Adenosine. 3'-AMP + H2O <=> Adenosine + Orthophosphate (R01562, EC 3.1.3.6). Catalysed by 5'/3'-nucleotidase: surE.
Guanosine 3'-phosphate => Guanosine. Guanosine 3'-phosphate + H2O <=> Guanosine + Orthophosphate (R02148, EC 3.1.3.6). Catalysed by 5'/3'-nucleotidase: surE.
Sulfate => Adenylyl sulfate. ATP + Sulfate <=> Diphosphate + Adenylyl sulfate (R00529, EC 2.7.7.4). Catalysed by bifunctional enzyme CysN/CysC: cysN (H3Z74_09770); sulfate adenylyltransferase subunit 2: cysD (H3Z74_09765).
Adenylyl sulfate => 3'-Phosphoadenylyl sulfate. ATP + Adenylyl sulfate <=> ADP + 3'-Phosphoadenylyl sulfate (R00509, EC 2.7.1.25). Catalysed by bifunctional enzyme CysN/CysC: cysN.

Compounds on the reference map, across all species:
ATP; ADP; CO2; Ammonia; AMP; GDP; Glycine; DNA; GTP; RNA; Glyoxylate; 3'-Phosphoadenylyl sulfate; Adenosine 3',5'-bisphosphate; Sulfate; L-Glutamine; ITP; Urea; IDP; D-Ribose 5-phosphate; 5-Phospho-alpha-D-ribose 1-diphosphate; IMP; dATP; GMP; Adenine; Carbamoyl phosphate; dADP; Oxalate; Adenosine; Adenylyl sulfate; Guanine; Hypoxanthine; dGTP; HCO3-; Inosine; ADP-ribose; Deoxyguanosine; dAMP; dGDP; dGMP; Urate; Xanthine; Guanosine; Allantoate; Deoxyadenosine; 3',5'-Cyclic AMP; (S)-Ureidoglycolate; alpha-D-Ribose 1-phosphate; Xanthosine 5'-phosphate; XTP; Oxalureate; 3',5'-Cyclic GMP; Guanosine 3',5'-bis(diphosphate); P1,P4-Bis(5'-adenosyl)tetraphosphate; P1,P4-Bis(5'-guanosyl) tetraphosphate; dIDP; dITP; 3'-AMP; Oxamate; Xanthosine; (S)-Ureidoglycine; (R)(-)-Allantoin; (S)-Allantoin; 2',3'-Cyclic AMP; N-Formiminoglycine; 5-Phosphoribosylamine; Aminoimidazole ribotide; Adenosine tetraphosphate; Inosine 5'-tetraphosphate; N6-(1,2-Dicarboxyethyl)-AMP; 5'-Phosphoribosylglycinamide; 5-Amino-4-imidazolecarboxyamide; 5'-Phosphoribosyl-N-formylglycinamide; P1,P4-Bis(5'-xanthosyl) tetraphosphate; Guanosine 3'-diphosphate 5'-triphosphate; 2-(Formamido)-N1-(5'-phosphoribosyl)acetamidine; 1-(5'-Phosphoribosyl)-5-amino-4-imidazolecarboxamide; 1-(5'-Phosphoribosyl)-5-formamido-4-imidazolecarboxamide; 1-(5-Phospho-D-ribosyl)-5-amino-4-imidazolecarboxylate; 1-(5'-Phosphoribosyl)-5-amino-4-(N-succinocarboxamide)-imidazole; 5-Aminoimidazole; Deoxyinosine; Urate-3-ribonucleoside; 5-Ureido-4-imidazole carboxylate; 5-Amino-4-imidazole carboxylate; Acetyl adenylate; Guanosine 3'-phosphate; 2',3'-Cyclic GMP; Imidazolone; 2'-Deoxyinosine 5'-phosphate; P1,P3-Bis(5'-adenosyl) triphosphate; 5'-Benzoylphosphoadenosine; 5'-Butyrylphosphoinosine; 5-Hydroxyisourate; 5-Hydroxy-2-oxo-4-ureido-2,5-dihydro-1H-imidazole-5-carboxylate; 5-Carboxyamino-1-(5-phospho-D-ribosyl)imidazole; N6-Succino-2-amino-2'-deoxyadenylate; dZMP; dZDP; dZTP; 8-Hydroxyadenine; 2,8-Dihydroxyadenine

Modules complete in this genome:
De novo purine biosynthesis, PRPP + glutamine => IMP (M00048)
Adenine ribonucleotide biosynthesis, IMP => ADP,ATP (M00049)
Deoxyribonucleotide biosynthesis, ADP/GDP/CDP/UDP => dATP/dGTP/dCTP/dUTP (M00053)
PRPP biosynthesis, ribose-5P => PRPP (M00005)
Adenine ribonucleotide degradation, AMP => Urate (M00958)

Related pathways:
Pentose phosphate pathway; Arginine biosynthesis; Alanine, aspartate and glutamate metabolism; Glycine, serine and threonine metabolism; Histidine metabolism; Glyoxylate and dicarboxylate metabolism; Thiamine metabolism; Riboflavin metabolism; Folate biosynthesis
